Amino acid metabolism > biosynthesis > pyruvate family > alanine > alanine aminotransferase
Fragaria vesca, MapMan bin assignment (PLAZA 5.0)

Identifier: 4.1.3.1.1
Parent bin: Amino acid metabolism > biosynthesis > pyruvate family > alanine

Genes assigned to this bin (1):
- FvH4_6g35810
